Organism: Rhodobacter sphaeroides 2.4.1
Source: GCF_000012905Cyc 28.1 (computationally predicted pathway/genome database)

Reactions in order:
1. chorismate => prephenate (EC 5.4.99.5)
   enzyme: Putative chorismate mutase, encoded by RSP_0662
   enzyme: chorismate mutase, encoded by pheAa (RSP_1049)
2. H+ + prephenate => 3-phenyl-2-oxopropanoate + H2O + CO2 (EC 4.2.1.51)
   enzyme: prephenate dehydratase, encoded by pheA (RSP_0706)
3. 3-phenyl-2-oxopropanoate + L-glutamate <=> L-phenylalanine + 2-oxoglutarate (EC 2.6.1.1, 2.6.1.57, 2.6.1.27)
   enzyme: aspartate aminotransferase, encoded by aatA (RSP_0763), RSP_3437
   enzyme: aspartate/tyrosine/aromatic aminotransferase, encoded by RSP_2341
   enzyme: Aspartate aminotransferase, encoded by RSP_3439
   enzyme: aromatic amino acid aminotransferase apoenzyme, encoded by TyrB (RSP_0886)
   enzyme: Serine-pyruvate aminotransferase/aspartate aminotransferase, encoded by RSP_0245
   enzyme: putative aspartate aminotransferase, encoded by RSP_1494

Genes (10): RSP_0662, pheAa, pheA, aatA, RSP_2341, RSP_3439, TyrB, RSP_0245, RSP_3437, RSP_1494

This is the pathway L-phenylalanine biosynthesis I

Identifier: PHESYN
Pathway class: L-phenylalanine Biosynthesis
Linked pathways: chorismate -> chorismate biosynthesis I
Evidence: computational
